Organism: Halalkalibacter hemicellulosilyticusJCM 9152. Proteins placed by automatic annotation (unreviewed entries).

Sub-pathway: menaquinol from 1,4-dihydroxy-2-naphthoate
Step 2 of 2: demethylmenaquinone methyltransferase (EC 2.1.1.163). Genes: menG (JCM9152_349, W4QAH5)
  a 2-demethylmenaquinol + S-adenosyl-L-methionine = a menaquinol + S-adenosyl-L-homocysteine + H(+) [RHEA:42640]

Not placed at a step:
Member: futalosine hydrolase (EC 3.2.2.26). Genes: mqnB (JCM9152_3606, W4QL71)
  futalosine + H2O = dehypoxanthine futalosine + hypoxanthine [RHEA:25904]
Member: aminodeoxyfutalosine synthase (EC 2.5.1.120). Genes: mqnE (JCM9152_1718, W4QG45)
  3-[(1-carboxyvinyl)-oxy]benzoate + S-adenosyl-L-methionine + H2O = 6-amino-6-deoxyfutalosine + hydrogencarbonate + L-methionine + H(+) [RHEA:33075]
Member: cyclic dehypoxanthinyl futalosine synthase (EC 1.21.98.1). Genes: mqnC (JCM9152_1532, W4QDK5)
  dehypoxanthine futalosine + S-adenosyl-L-methionine = cyclic dehypoxanthinylfutalosinate + 5'-deoxyadenosine + L-methionine + H(+) [RHEA:33083]
Member: chorismate dehydratase (EC 4.2.1.151). Genes: mqnA (JCM9152_352, W4QBH2)
  chorismate = 3-[(1-carboxyvinyl)-oxy]benzoate + H2O [RHEA:40051]
Other members. Genes: JCM9152_3607 (W4QIZ4)

Pathway: menaquinone biosynthesis (quinol/quinone metabolism) in Halalkalibacter hemicellulosilyticusJCM 9152.
